Organism: Machaerirhynchus nigripectus. Proteins placed by automatic annotation (unreviewed entries).

Sub-pathway: AMP from IMP
Step 1 of 2: adenylosuccinate synthase (EC 6.3.4.4). Genes: Adssl1a (MACNIG_R10718, A0A7K6JHP0)
  IMP + L-aspartate + GTP = N(6)-(1,2-dicarboxyethyl)-AMP + GDP + phosphate + 2 H(+) [RHEA:15753]
Step 2 of 2: adenylosuccinate lyase (EC 4.3.2.2). Genes: Adsl (MACNIG_R07607, A0A7K6IYJ0)
  N(6)-(1,2-dicarboxyethyl)-AMP = fumarate + AMP [RHEA:16853]
  (2S)-2-[5-amino-1-(5-phospho-beta-D-ribosyl)imidazole-4-carboxamido]succinate = 5-amino-1-(5-phospho-beta-D-ribosyl)imidazole-4-carboxamide + fumarate [RHEA:23920]

Pathway: AMP biosynthesis via de novo pathway (purine metabolism) in Machaerirhynchus nigripectus.
